A KEGG organism pathway
Organism: Candidatus Blochmanniella pennsylvanica (Prokaryotes > Bacteria > Enterobacteria > Blochmanniella)
Projected from a reference pathway through KEGG orthologs, so not all of it need apply to this organism.

## Reaction sequence 1
1) Sulfate <=> Adenylyl sulfate. ATP + Sulfate <=> Diphosphate + Adenylyl sulfate (R00529, EC 2.7.7.4). Catalysed by sulfate adenylyltransferase subunit 1: cysN (BPEN_168); sulfate adenylyltransferase subunit 2: cysD (BPEN_167).
2) Adenylyl sulfate => 3'-Phosphoadenylyl sulfate. ATP + Adenylyl sulfate <=> ADP + 3'-Phosphoadenylyl sulfate (R00509, EC 2.7.1.25). Catalysed by adenylylsulfate kinase: cysC (BPEN_169).
3) 3'-Phosphoadenylyl sulfate => Sulfite. Thioredoxin + 3'-Phosphoadenylyl sulfate <=> Thioredoxin disulfide + Sulfite + Adenosine 3',5'-bisphosphate (R02021, EC 1.8.4.8). Catalysed by phosphoadenosine phosphosulfate reductase: cysH (BPEN_165).
4) Sulfite <=> Hydrogen sulfide. Hydrogen sulfide + 3 NADP+ + 3 H2O <=> Sulfite + 3 NADPH + 3 H+ (R00858, EC 1.8.1.2). Catalysed by sulfite reductase (NADPH) flavoprotein alpha-component: cysJ (BPEN_163); sulfite reductase (NADPH) hemoprotein beta-component: cysI (BPEN_164).

## Reaction sequence 2
1) L-Serine => O-Acetyl-L-serine. L-Serine + Acetyl-CoA <=> O-Acetyl-L-serine + CoA (R00586, EC 2.3.1.30). Catalysed by serine O-acetyltransferase: cysE (BPEN_625).
2) O-Acetyl-L-serine + Hydrogen sulfide => L-Cysteine. O-Acetyl-L-serine + Hydrogen sulfide <=> L-Cysteine + Acetate (R00897, EC 2.5.1.47). Catalysed by cysteine synthase: cysK (BPEN_525).

## Further reactions
3'-Phosphoadenylyl sulfate => Adenylyl sulfate. 3'-Phosphoadenylyl sulfate + H2O <=> Adenylyl sulfate + Orthophosphate (R00508, EC 3.1.3.7). Catalysed by 3'(2'), 5'-bisphosphate nucleotidase: cysQ (BPEN_091).
O-Succinyl-L-homoserine + Hydrogen sulfide => Succinate + L-Homocysteine. O-Succinyl-L-homoserine + Hydrogen sulfide <=> L-Homocysteine + Succinate (R01288, EC 2.5.1.48). Catalysed by cystathionine gamma-synthase: metB (BPEN_620).
L-Homoserine => O-Succinyl-L-homoserine. Succinyl-CoA + L-Homoserine <=> CoA + O-Succinyl-L-homoserine (R01777, EC 2.3.1.46). Catalysed by homoserine O-succinyltransferase/O-acetyltransferase: metA (BPEN_657).

## Other genes on the map
cysP (BPEN_531): thiosulfate transport protein (ABC superfamily, peri_bind) [K02048]
cysU (BPEN_530): thiosulfate transport protein (ABC superfamily, membrane) [K02046]
cysW (BPEN_529): thiosulfate permease W protein (ABC superfamily, membrane) [K02047]
cysA (BPEN_528): sulfate permease A protein, chromate resistance (ABC superfamily, atp_bind) [K02045; EC 7.3.2.3]

## Compounds on the reference map, across all species
Acetate; Succinate; 3'-Phosphoadenylyl sulfate; Adenosine 3',5'-bisphosphate; Sulfate; L-Serine; Acetaldehyde; Sulfur; Sulfite; L-Cysteine; L-Homocysteine; Adenylyl sulfate; Taurine; L-Homoserine; Hydrogen sulfide; Thiosulfate; Methanethiol; Dimethyl sulfide; O-Acetyl-L-serine; O-Succinyl-L-homoserine; Trithionate; Tetrathionate; 2-(Methylthio)ethanesulfonate; S,S-Dimethyl-beta-propiothetin; 3-(Methylthio)propanoate; Dimethyl sulfone; Dimethyl sulfoxide; Methanesulfonic acid; Alkanesulfonate; S-Sulfanylglutathione; Polysulfide; 3-(Methylthio)propanoyl-CoA; 3-(Methylthio)acryloyl-CoA; Protein-trisulfide

Name of this pathway: Sulfur metabolism - Candidatus Blochmanniella pennsylvanica
KEGG pathway bpn00920
Class: Metabolism > Energy metabolism

Sulfur is an essential element for life and the metabolism of organic sulfur compounds plays an important role in the global sulfur cycle. Sulfur occurs in various oxidation states ranging from +6 in sulfate to -2 in sulfide (H2S). Sulfate reduction can occur in both an energy consuming assimilatory pathway and an energy producing dissimilatory pathway. The assimilatory pathway, which is found in a wide range of organisms, produces reduced sulfur compounds for the biosynthesis of S-containing amino acids and does not lead to direct excretion of sulfide. In the dissimilatory pathway, which is restricted to obligatory anaerobic bacterial and archaeal lineages, sulfate (or sulfur) is the terminal electron acceptor of the respiratory chain producing large quantities of inorganic sulfide. Both pathways start from the activation of sulfate by reaction with ATP to form adenylyl sulfate (APS). In the assimilatory pathway APS is converted to 3'-phosphoadenylyl sulfate (PAPS) and then reduced to sulfite, and sulfite is further reduced to sulfide by the assimilatory sulfite reductase. In the dissimilatory pathway APS is directly reduced to sulfite, and sulfite is further reduced to sulfide by the dissimilatory sulfite reductase. The capacity for oxidation of sulfur is quite widespread among bacteria and archaea, comprising phototrophs and chemolithoautotrophs. The SOX (sulfur-oxidation) system is a well-known sulfur oxidation pathway and is found in both photosynthetic and non-photosynthetic sulfur-oxidizing bacteria. Green sulfur bacteria and purple sulfur bacteria carry out anoxygenic photosynthesis with reduced sulfur compounds such as sulfide and elemental sulfur, as well as thiosulfate (in some species with the SOX system), as the electron donor for photoautotrophic growth. In some chemolithoautotrophic sulfur oxidizers (such as Thiobacillus denitrificans), it has been suggested that dissimilatory sulfur reduction enzymes operate in the reverse direction, forming a sulfur oxidation pathway from sulfite to APS and then to sulfate.

## Modules complete in this genome
Cysteine biosynthesis, serine => cysteine (M00021)
Assimilatory sulfate reduction, sulfate => H2S (M00176)

## Related pathways
Glycine, serine and threonine metabolism; Cysteine and methionine metabolism; Methane metabolism; Other carbon fixation pathways
